N-acetylglutaminylglutamine amide biosynthesis

Organism: Streptococcus pneumoniae Taiwan19F-14
Source: SPNE487213Cyc 17.0 (computationally predicted pathway/genome database)

Identifier: PWY-7054
Pathway class: Organic Solutes Biosynthesis
Evidence: computational

Steps:
1. 2 L-glutamine + acetyl-CoA => N-acetylglutaminylglutamine + coenzyme A + H2O + H+ (RXN-13455)
   no enzyme is linked to this step in the database
2. N-acetylglutaminylglutamine + L-glutamine => N-acetylglutaminylglutamine amide + L-glutamate (RXN-13456)
   enzyme: glutamine amidotransferase subunit PdxT, encoded by SPT_0808; located in cytoplasm
   enzyme: glutamine amidotransferase, encoded by SPT_2083; located in cytoplasm

Genes (2): SPT_0808, SPT_2083
